Protoheme biosynthesis in Actinomadura logoneensis

Class: Porphyrin-containing compound metabolism. Proteins placed by automatic annotation (unreviewed entries).

Member: coproporphyrinogen III oxidase (coproporphyrin-forming) (EC 1.3.3.15). Genes: hemG (DZF91_34945, A0A372JCC8)
  coproporphyrinogen III + 3 O2 = coproporphyrin III + 3 H2O2 [RHEA:43436]
Member: coproporphyrin ferrochelatase (EC 4.99.1.9). Genes: cpfC (DZF91_08430, A0A372JQK3)
  Fe-coproporphyrin III + 2 H(+) = coproporphyrin III + Fe(2+) [RHEA:49572]
